# Nucleotide excision repair - Halorhabdus tiamatea
KEGG pathway hti03420
Organism: Halorhabdus tiamatea (Prokaryotes > Archaea > Methanobacteriota > Halorhabdus)
Derived from the reference map by orthology, which does not show that the pathway is active here.
Only part of this genome's gene assignments is listed here.
Class: Genetic Information Processing > Replication and repair

Genes:
  HTIA_2374: DNA ligase (NAD+) [K01972; EC 6.5.1.2]
  HTIA_1597: universal stress protein A (UpsA) domain protein [K03657; EC 5.6.2.4]
  uvrA (HTIA_0511): excinuclease ABC subunit A [K03701]
  uvrB (HTIA_1897): excinuclease ABC subunit B [K03702]
  uvrC (HTIA_2384): excinuclease ABC subunit C [K03703]
  HTIA_1400: proliferating cell nuclear antigen [K04802]
  HTIA_2003: replication factor A1 [K07466]
  HTIA_1625: DEAD_2 domain helicase [K10844; EC 5.6.2.3]
  HTIA_2243: helicase [K10844; EC 5.6.2.3]
